A KEGG organism pathway
Organism: Salpingoeca rosetta (Eukaryotes > Protists > other Opisthokonta > Choanoflagellates)
Derived from the reference map by orthology, which does not show that the pathway is active here.

Genes
- PTSG_02945: uncharacterized protein [K11462]
- PTSG_11931: histone-binding protein RBBP4 [K10752]
- PTSG_09020: O-linked N-acetylglucosamine transferase [K09667; EC 2.4.1.255]
- PTSG_03768: ring finger protein 1 [K10695; EC 2.3.2.27]
- PTSG_11982: uncharacterized protein [K10695; EC 2.3.2.27]
- PTSG_10418: ubiquitin-conjugating enzyme H5b [K06689; EC 2.3.2.23]
- [EC:2.3.2.23]
- PTSG_02752: uncharacterized protein [K11844; EC 3.4.19.12]
- PTSG_02204: fimbriata-associated protein [K03094]
- PTSG_03791: ubiquitin carboxyl-terminal hydrolase [K11838; EC 3.4.19.12]
- PTSG_11350: casein kinase II beta subunit [K03115]
- PTSG_06323: prov protein [K11805]
- PTSG_04262: uncharacterized protein [K14827]
- PTSG_00169: CBP-A protein [K04498; EC 2.3.1.48]
- PTSG_09983: uncharacterized protein [K04683]
- PTSG_08393: uncharacterized protein [K14963]
- PTSG_01904: Hdac1 protein [K06067; EC 3.5.1.98]

Name of this pathway: Polycomb repressive complex - Salpingoeca rosetta
KEGG pathway sre03083
Class: Genetic Information Processing > Chromosome
